Flavobacterium_frigidarium_A8_bc54_testmultiplegenomes (TheMEMOLab/SalmonMicrobialGenomeAtlas_SMGA), a genome-scale metabolic model of Flavobacterium frigidarium: subsystems with one or two reactions

Benzoate degradation
1. 3-oxoadipate CoA-transferase, EC 2.8.3.6
   3-Oxoadipate + Succinyl-CoA => 3-Oxoadipyl-CoA + Succinate  (cytosol)
   Genes: Flavobacterium_frigidarium_A8_bc54__testmultiplegenomes.RAST.CDS.1042 or (Flavobacterium_frigidarium_A8_bc54__testmultiplegenomes.RAST.CDS.1044 or Flavobacterium_frigidarium_A8_bc54__testmultiplegenomes.RAST.CDS.1043)

Aminobenzoate degradation
1. 4-Nitrophenyl phosphate phosphohydrolase
   4-nitrophenyl phosphate(2-) + H2O => H+ + phosphate + 4-Hydroxynitrobenzene, p-Nitrophenol  (cytosol)
   Genes: Flavobacterium_frigidarium_A8_bc54__testmultiplegenomes.RAST.CDS.3731 or Flavobacterium_frigidarium_A8_bc54__testmultiplegenomes.RAST.CDS.4428 or Flavobacterium_frigidarium_A8_bc54__testmultiplegenomes.RAST.CDS.3649 or Flavobacterium_frigidarium_A8_bc54__testmultiplegenomes.RAST.CDS.3710
2. Acylamide aminohydrolase
   Benzamide + H2O => benzoate + Ammonium  (cytosol)
   Genes: Flavobacterium_frigidarium_A8_bc54__testmultiplegenomes.RAST.CDS.2617

Caprolactam degradation
1. epsilon-Caprolactone lactonohydrolase
   H2O + hexano-6-lactone <=> 6-Hydroxyhexanoate + H+  (cytosol)
   Genes: Flavobacterium_frigidarium_A8_bc54__testmultiplegenomes.RAST.CDS.2634 or Flavobacterium_frigidarium_A8_bc54__testmultiplegenomes.RAST.CDS.3702

Nucleotide sugar metabolism
1. Glucose-1-Phosphate Thymidylyltransferase, EC 2.7.7.24
   dTTP + D-Glucose 1-phosphate + H+ => dTDP-glucose(2-) + Diphosphate  (cytosol)
   Genes: Flavobacterium_frigidarium_A8_bc54__testmultiplegenomes.RAST.CDS.871 or Flavobacterium_frigidarium_A8_bc54__testmultiplegenomes.RAST.CDS.1777
2. DTDPglucose 4, 6-Dehydratase, EC 4.2.1.46
   dTDP-glucose(2-) => dTDP-4-dehydro-6-deoxy-alpha-D-glucose(2-) + H2O  (cytosol)
   Genes: Flavobacterium_frigidarium_A8_bc54__testmultiplegenomes.RAST.CDS.1775

Miscellaneous
1. Carboxylic Acid Dissociation
   CO2 + H2O <=> H+ + Bicarbonate  (cytosol)
   Genes: Flavobacterium_frigidarium_A8_bc54__testmultiplegenomes.RAST.CDS.4269 or Flavobacterium_frigidarium_A8_bc54__testmultiplegenomes.RAST.CDS.2286

Inorganic ion metabolism
1. Hg:NADP+ oxidoreductase
   Mercury + NADP+ <=> H+ + Hg2+ + NADPH  (cytosol)
   Genes: Flavobacterium_frigidarium_A8_bc54__testmultiplegenomes.RAST.CDS.2393 or Flavobacterium_frigidarium_A8_bc54__testmultiplegenomes.RAST.CDS.2392 or Flavobacterium_frigidarium_A8_bc54__testmultiplegenomes.RAST.CDS.3510

Geraniol degradation
1. 3-hydroxy-3-(4-methylpent-3-en-1-yl)glutaryl-CoA acetate-lyase
   3-Hydroxy-3-(4-methylpent-3-en-1-yl)glutaryl-CoA <=> 7-Methyl-3-oxo-6-octenoyl-CoA + Acetate  (cytosol)
   Genes: Flavobacterium_frigidarium_A8_bc54__testmultiplegenomes.RAST.CDS.4298 or Flavobacterium_frigidarium_A8_bc54__testmultiplegenomes.RAST.CDS.4299

Biosynthesis of siderophore group nonribosomal peptides
1. isochorismatase, EC 3.3.2.1
   H2O + Isochorismate => 2,3-Dihydro-2,3-dihydroxybenzoate + Pyruvate  (cytosol)
   Genes: Flavobacterium_frigidarium_A8_bc54__testmultiplegenomes.RAST.CDS.3359 or Flavobacterium_frigidarium_A8_bc54__testmultiplegenomes.RAST.CDS.3360

Oxidative phosphorylation
1. Inorganic Diphosphatase, EC 3.6.1.1
   H2O + Diphosphate => H+ + 2 phosphate  (cytosol)
   Genes: Flavobacterium_frigidarium_A8_bc54__testmultiplegenomes.RAST.CDS.1535 or Flavobacterium_frigidarium_A8_bc54__testmultiplegenomes.RAST.CDS.1534

Selenoamino acid metabolism
1. Selenomethionine Adenosyltransferase, EC 2.5.1.6
   ATP + H2O + selenomethionine => phosphate + Diphosphate + Se-Adenosylselenomethionine  (cytosol)
   Genes: Flavobacterium_frigidarium_A8_bc54__testmultiplegenomes.RAST.CDS.1537

CoA catabolism
1. ATP:Pantothenate 4-Phosphotransferase, EC 2.7.1.33
   N-[(R)-pantothenoyl]-L-cysteinate + ATP <=> N-((R)-4-Phosphopantothenoyl)-L-cysteine + ADP + H+  (cytosol)
   Genes: Flavobacterium_frigidarium_A8_bc54__testmultiplegenomes.RAST.CDS.1468